# Tryptophan metabolism - Bombus vosnesenskii (yellow-faced bumblebee)
KEGG pathway bvk00380
Organism: Bombus vosnesenskii (yellow-faced bumblebee) (Eukaryotes > Animals > Insects > Hymenoptera)
Genes are placed on KEGG's reference pathway by orthology. The organism may not use every step.
Class: Metabolism > Amino acid metabolism

Melatonin biosynthesis, animals, tryptophan => serotonin => melatonin (module M00037, partly present):
1. L-Tryptophan => 5-Hydroxy-L-tryptophan. Tetrahydrobiopterin + L-Tryptophan + Oxygen <=> 5-Hydroxy-L-tryptophan + Dihydrobiopterin + H2O (R01814, EC 1.14.16.4). Catalysed by tryptophan 5-monooxygenase: Trhn (117233459).
2. 5-Hydroxy-L-tryptophan => Serotonin. 5-Hydroxy-L-tryptophan <=> Serotonin + CO2 (R02701, EC 4.1.1.28). Catalysed by aromatic-L-amino-acid/L-tryptophan decarboxylase: Ddc (117242800), 117242860.
3. Serotonin => N-Acetylserotonin. Reaction R02911. No gene is listed for this step.
4. N-Acetylserotonin => Melatonin. Reaction R03130. No gene is listed for this step.

Further reactions:
* L-Tryptophan => L-Formylkynurenine. L-Tryptophan + Oxygen <=> L-Formylkynurenine (R00678, EC 1.13.11.11). Catalysed by tryptophan 2,3-dioxygenase: vermilion (117236722).
* L-Formylkynurenine => L-Kynurenine. L-Formylkynurenine + H2O <=> Formate + L-Kynurenine (R01959, EC 3.5.1.9). Catalysed by arylformamidase: KFase (117231909).
* L-Kynurenine => 3-Hydroxy-L-kynurenine. L-Kynurenine + Oxygen + NADPH + H+ <=> 3-Hydroxy-L-kynurenine + NADP+ + H2O (R01960, EC 1.14.13.9). Catalysed by kynurenine 3-monooxygenase: cn (117240346).
* L-Tryptophan => Tryptamine. L-Tryptophan <=> Tryptamine + CO2 (R00685, EC 4.1.1.105, 4.1.1.28). Catalysed by aromatic-L-amino-acid/L-tryptophan decarboxylase: Ddc, 117242860.
* 3-Hydroxyanthranilate => Cinnavalininate. 2 3-Hydroxyanthranilate + 4 Oxygen <=> Cinnavalininate + 2 Superoxide + 2 Hydrogen peroxide + 2 H+ (R02670, EC 1.11.1.6). Catalysed by catalase: Cat (117233114).
* Indole-3-acetaldehyde => Indole-3-acetate. Indole-3-acetaldehyde + NAD+ + H2O <=> Indole-3-acetate + NADH + H+ (R02678, EC 1.2.1.3). Catalysed by aldehyde dehydrogenase (NAD+): Aldh (117240084), 117242272; aldehyde dehydrogenase family 7 member A1: Aldh7A1 (117232657).
* Formylanthranilate => Anthranilate. Formylanthranilate + H2O <=> Formate + Anthranilate (R00988, EC 3.5.1.9). Catalysed by arylformamidase: KFase.
* L-Kynurenine => 4-(2-Aminophenyl)-2,4-dioxobutanoate. L-Kynurenine + 2-Oxoglutarate <=> 4-(2-Aminophenyl)-2,4-dioxobutanoate + L-Glutamate (R01956, EC 2.6.1.7). Catalysed by kynurenine---oxoglutarate transaminase / cysteine-S-conjugate beta-lyase / glutamine---phenylpyruvate transaminase: Kyat (117237489); kynurenine/2-aminoadipate aminotransferase: 117232479, 117239858.
* 3-Hydroxy-L-kynurenine => 4-(2-Amino-3-hydroxyphenyl)-2,4-dioxobutanoate. 3-Hydroxy-L-kynurenine + 2-Oxoglutarate <=> 4-(2-Amino-3-hydroxyphenyl)-2,4-dioxobutanoate + L-Glutamate (R04171, EC 2.6.1.7). Catalysed by kynurenine---oxoglutarate transaminase / cysteine-S-conjugate beta-lyase / glutamine---phenylpyruvate transaminase: Kyat; kynurenine/2-aminoadipate aminotransferase: 117232479, 117239858.
* 3-Hydroxykynurenamine => 4,8-Dihydroxyquinoline. 3-Hydroxykynurenamine + Oxygen <=> 4,8-Dihydroxyquinoline + Ammonia + Hydrogen peroxide (R04907, EC 1.4.3.4). Catalysed by monoamine oxidase: 117242781.
* 2-Oxoadipate => Glutaryl-CoA. 2-Oxoadipate + CoA + NAD+ <=> Glutaryl-CoA + CO2 + NADH + H+ (R01933, EC 1.2.1.-). Catalysed by dihydrolipoyl dehydrogenase: 117241790; 2-oxoglutarate dehydrogenase E2 component (dihydrolipoamide succinyltransferase): 117232531; 2-oxoadipate dehydrogenase E1 component: 117230270.
* Glutaryl-CoA => Crotonoyl-CoA. Glutaryl-CoA + Electron-transferring flavoprotein <=> Crotonoyl-CoA + Reduced electron-transferring flavoprotein + CO2 (R02488, EC 1.3.8.6). Catalysed by glutaryl-CoA dehydrogenase: 117242259.
* Crotonoyl-CoA => (S)-3-Hydroxybutanoyl-CoA. (S)-3-Hydroxybutanoyl-CoA <=> Crotonoyl-CoA + H2O (R03026, EC 4.2.1.17). Catalysed by enoyl-CoA hydratase: Echs1 (117242339); enoyl-CoA hydratase / long-chain 3-hydroxyacyl-CoA dehydrogenase: Mtpalpha (117232959).
* Acetoacetyl-CoA => Acetyl-CoA. 2 Acetyl-CoA <=> CoA + Acetoacetyl-CoA (R00238, EC 2.3.1.9). Catalysed by acetyl-CoA C-acetyltransferase: Acat2 (117236714), Acat1 (117237979).
* 5-Hydroxy-N-formylkynurenine => 5-Hydroxykynurenine. 5-Hydroxy-N-formylkynurenine + H2O <=> 5-Hydroxykynurenine + Formate (R04911, EC 3.5.1.9). Catalysed by arylformamidase: KFase.
* 5-Hydroxykynurenine => 5-Hydroxykynurenamine. 5-Hydroxykynurenamine + CO2 <=> 5-Hydroxykynurenine (R04909, EC 4.1.1.28). Catalysed by aromatic-L-amino-acid/L-tryptophan decarboxylase: Ddc, 117242860.
* 5-Hydroxykynurenamine => 4,6-Dihydroxyquinoline. 5-Hydroxykynurenamine + H2O + Oxygen <=> 4,6-Dihydroxyquinoline + Ammonia + Hydrogen peroxide + H2O (R04908, EC 1.4.3.4). Catalysed by monoamine oxidase: 117242781.
* Serotonin => 5-Hydroxyindoleacetaldehyde. Serotonin + H2O + Oxygen <=> 5-Hydroxyindoleacetaldehyde + Ammonia + Hydrogen peroxide (R02908, EC 1.4.3.4). Catalysed by monoamine oxidase: 117242781.
* 5-Hydroxyindoleacetaldehyde => 5-Hydroxyindoleacetate. 5-Hydroxyindoleacetaldehyde + NAD+ + H2O <=> 5-Hydroxyindoleacetate + H+ + NADH (R04903, EC 1.2.1.3). Catalysed by aldehyde dehydrogenase (NAD+): Aldh, 117242272; aldehyde dehydrogenase family 7 member A1: Aldh7A1.
* Tryptamine => Indole-3-acetaldehyde. Tryptamine + H2O + Oxygen <=> Indole-3-acetaldehyde + Ammonia + Hydrogen peroxide (R02173, EC 1.4.3.4). Catalysed by monoamine oxidase: 117242781.
